L-alanine degradation via dehydrogenase pathway in Peribacillus muralis

Class: Amino-acid degradation. Proteins placed by automatic annotation (unreviewed entries).

Sub-pathway: NH(3) and pyruvate from L-alanine
Step 1 of 1: alanine dehydrogenase (EC 1.4.1.1). Genes: ABE28_004790 (A0A1B3XKC0)
  L-alanine + NAD(+) + H2O = pyruvate + NH4(+) + NADH + H(+) [RHEA:18405]
